L-threonine degradation via oxydo-reductase pathway in Thermus arciformis

Class: Amino-acid degradation. Proteins placed by automatic annotation (unreviewed entries).

Sub-pathway: glycine from L-threonine
Step 1 of 2: L-threonine 3-dehydrogenase (EC 1.1.1.103). Genes: tdh (SAMN04488243_1044, A0A1G7DXI0)
  L-threonine + NAD(+) = (2S)-2-amino-3-oxobutanoate + NADH + H(+) [RHEA:13161]
